L-lysine degradation via saccharopine pathway in Chitinophaga caeni

Class: Amino-acid degradation. Proteins placed by automatic annotation (unreviewed entries).

Sub-pathway: glutaryl-CoA from L-lysine
Step 6 of 6: dihydrolipoyllysine-residue succinyltransferase (EC 2.3.1.61). Genes: COR50_00565 (A0A291QP89)
  N(6)-[(R)-dihydrolipoyl]-L-lysyl-[protein] + succinyl-CoA = N(6)-[(R)-S(8)-succinyldihydrolipoyl]-L-lysyl-[protein] + CoA [RHEA:15213]
